# RNA biosynthesis > transcriptional regulation > transcription factor (TIFY)

Organism: Olea europaea
Source: MapMan bin assignment (PLAZA 5.0)

Genes assigned to this bin (18):
- Oeu047218.1
- Oeu015090.1
- Oeu044502.1
- Oeu046627.1
- Oeu025295.1
- Oeu016449.1
- Oeu024310.1
- Oeu000285.1
- Oeu007421.1
- Oeu052362.1
- Oeu016280.1
- Oeu032487.3
- Oeu005159.1
- Oeu062649.1
- Oeu060636.1
- Oeu031277.1
- Oeu038466.1
- Oeu014659.3

Identifier: 15.5.43
Parent bin: RNA biosynthesis > transcriptional regulation
